1-deoxy-D-xylulose 5-phosphate biosynthesis in Lawsonibacter faecis

Class: Metabolic intermediate biosynthesis. Proteins placed by automatic annotation (unreviewed entries).

Sub-pathway: 1-deoxy-D-xylulose 5-phosphate from D-glyceraldehyde 3-phosphate and pyruvate
Step 1 of 1: 1-deoxy-D-xylulose-5-phosphate synthase (EC 2.2.1.7). Genes: dxs (H8S62_02220, A0A8J6M704)
  D-glyceraldehyde 3-phosphate + pyruvate + H(+) = 1-deoxy-D-xylulose 5-phosphate + CO2 [RHEA:12605]
